Glycerolipid metabolism - Homoserinibacter sp. YIM 151385
KEGG pathway hom00561
Organism: Homoserinibacter sp. YIM 151385 (Prokaryotes > Bacteria > Actinomycetota > Homoserinibacter)
The steps and any description are KEGG's general ones. This genome's genes are matched to them by orthology.
Only part of this genome's gene assignments is listed here.
Class: Metabolism > Lipid metabolism

## Reactions
- 1-Acyl-sn-glycerol 3-phosphate => Phosphatidate. Phosphatidate + CoA <=> 1-Acyl-sn-glycerol 3-phosphate + Acyl-CoA (R02241, EC 2.3.1.51). Catalysed by 1-acyl-sn-glycerol-3-phosphate acyltransferase: OF852_04010, OF852_10960.
- sn-Glycerol 3-phosphate => Glycerol. sn-Glycerol 3-phosphate + H2O <=> Glycerol + Orthophosphate (R00841, EC 3.1.3.21). Catalysed by glycerol-1-phosphatase: OF852_04540.
- 1,2-Diacyl-sn-glycerol => Phosphatidate. ATP + 1,2-Diacyl-sn-glycerol <=> ADP + Phosphatidate (R02240, EC 2.7.1.107). Catalysed by diacylglycerol kinase (ATP): OF852_06620.
- Digalactosyl-diacylglycerol => 1,2-Diacyl-3-beta-D-galactosyl-sn-glycerol. Digalactosyl-diacylglycerol + H2O <=> 1,2-Diacyl-3-beta-D-galactosyl-sn-glycerol + D-Galactose (R04470, EC 3.2.1.22). Catalysed by alpha-galactosidase: melA (OF852_07355).
- Glycerone => Glycerone phosphate. Phosphoenolpyruvate + Glycerone <=> Pyruvate + Glycerone phosphate (R01012, EC 2.7.1.121). Catalysed by phosphoenolpyruvate---glycerone phosphotransferase subunit DhaK: dhaK (OF852_03780); phosphoenolpyruvate---glycerone phosphotransferase subunit DhaL: dhaL (OF852_03775); phosphoenolpyruvate---glycerone phosphotransferase subunit DhaM: dhaM (OF852_03770).
- D-Glyceraldehyde <=> D-Glycerate. D-Glyceraldehyde + NAD+ + H2O <=> D-Glycerate + NADH + H+ (R01752, EC 1.2.1.3). Catalysed by aldehyde dehydrogenase (NAD+): OF852_06690.
- D-Glycerate => 2-Phospho-D-glycerate. D-Glycerate + ATP <=> 2-Phospho-D-glycerate + ADP (R08572, EC 2.7.1.165). Catalysed by glycerate 2-kinase: OF852_11450.
- Glycerol <=> D-Glyceraldehyde. Glycerol + NADP+ <=> D-Glyceraldehyde + NADPH + H+ (R01041, EC 1.1.1.2). Catalysed by alcohol dehydrogenase (NADP+): OF852_11115.
